A KEGG organism pathway
Organism: Trichomycterus rosablanca (Eukaryotes > Animals > Fishes > Siluriformes)
Derived from the reference map by orthology, which does not show that the pathway is active here.

## Genes
- zgc:153031 (134322843): dihydrofolate reductase [K00287; EC 1.5.1.3]
- dhfr (134335641): dihydrofolate reductase [K00287; EC 1.5.1.3]
- mthfd1a (134320132): methylenetetrahydrofolate dehydrogenase (NADP+) / methenyltetrahydrofolate cyclohydrolase / formyltetrahydrofolate synthetase [K00288; EC 1.5.1.5, 3.5.4.9, 6.3.4.3]
- mthfd1b (134325253): methylenetetrahydrofolate dehydrogenase (NADP+) / methenyltetrahydrofolate cyclohydrolase / formyltetrahydrofolate synthetase [K00288; EC 1.5.1.5, 3.5.4.9, 6.3.4.3]
- bhmt (134330404): betaine-homocysteine S-methyltransferase [K00544; EC 2.1.1.5]
- zgc:172121 (134316794): homocysteine S-methyltransferase [K00547; EC 2.1.1.10]
- mtr (134321163): 5-methyltetrahydrofolate--homocysteine methyltransferase [K00548; EC 2.1.1.13]
- tyms (134312236): thymidylate synthase [K00560; EC 2.1.1.45]
- shmt2 (134316914): glycine hydroxymethyltransferase [K00600; EC 2.1.2.1]
- shmt1 (134331392): glycine hydroxymethyltransferase [K00600; EC 2.1.2.1]
- fpgs (134330386): folylpolyglutamate synthase [K01930; EC 6.3.2.17]
- mthfs (134331117): 5-formyltetrahydrofolate cyclo-ligase [K01934; EC 6.3.3.2]
- abcc6b.2 (134300278): ATP-binding cassette, subfamily C (CFTR/MRP), member 1 [K05665; EC 7.6.2.3]
- abcc1 (134300306): ATP-binding cassette, subfamily C (CFTR/MRP), member 1 [K05665; EC 7.6.2.3]
- abcc6a (134317052): ATP-binding cassette, subfamily C (CFTR/MRP), member 1 [K05665; EC 7.6.2.3]
- abcc2 (134326404): ATP-binding cassette, subfamily C (CFTR/MRP), member 2 [K05666]
- abcc3 (134321539): ATP-binding cassette, subfamily C (CFTR/MRP), member 3 [K05667]
- wu:fb13g09 (134319683): ATP-binding cassette, subfamily C (CFTR/MRP), member 5 [K05668]
- abcc5 (134323573): ATP-binding cassette, subfamily C (CFTR/MRP), member 5 [K05668]
- abcg2d (134315306): ATP-binding cassette, subfamily G (WHITE), member 2 [K05681]
- abcg2b (134328547): ATP-binding cassette, subfamily G (WHITE), member 2 [K05681]
- abcg2a (134333592): ATP-binding cassette, subfamily G (WHITE), member 2 [K05681]
- slc22a6l (134330252): MFS transporter, OCT family, solute carrier family 22 (organic anion transporter), member 6 [K08203]
- folr (134334740): folate receptor [K13649]
- slco2b1 (134330708): solute carrier organic anion transporter family, member 2B [K14352]
- slc19a1 (134317012): solute carrier family 19 (folate transporter), member 1 [K14609]
- zgc:174356 (134325688): MFS transporter, PCFT/HCP family, solute carrier family 46 (folate transporter), member 1 [K14613]
- slc46a1 (134334633): MFS transporter, PCFT/HCP family, solute carrier family 46 (folate transporter), member 1 [K14613]
- mthfr (134317787): methylenetetrahydrofolate reductase (NADPH) [K25004; EC 1.5.1.53]

The pathway described above: Folate transport and metabolism - Trichomycterus rosablanca
KEGG pathway trn04981
Class: Organismal Systems > Digestive system
